A KEGG organism pathway
Organism: Phlebotomus papatasi (Eukaryotes > Animals > Insects > Diptera)
Genes are placed on KEGG's reference pathway by orthology. The organism may not use every step.
Only part of this genome's gene assignments is listed here.

Interactions and regulation (reference wiring, genes placed by orthology):
Key: -> activation, -| inhibition, => induced expression, =| repressed expression, --- binding, -+- dissociation, ..> indirect effect, -/- lost interaction, ... state change.
GNBP3 -> 129810015 [MODSP]
129803295 [GNBP1] -> 129810015 [MODSP]
Tl -> Myd88
pll/129802888 [IRAK1] -> cact (phosphorylation)
slmb -> cact (ubiquitination)
Duox -> Hydrogen peroxide
129801803 [PGRP-LD] -> 129800760 [PGRP-LC]
129800760 [PGRP-LC] -> imd
imd -> Tak1
Tak1 -> hep; key (phosphorylation)
hep -> bsk (phosphorylation)
key --- IKKbeta
IKKbeta -> Rel (phosphorylation)
Mekk1 -> lic (phosphorylation)
lic -> 129802719 [P38] (phosphorylation)
129802719 [P38] -> Atf-2 (phosphorylation)
129807765 [PGRP-LE] --- 129800760 [PGRP-LC]
eff --- Uev1A; Diap2
Uev1A --- 129803613 [UBE2N]
Diap2 --- 129803613 [UBE2N]
Diap2 --- imd; 129803222 [CASP8] (ubiquitination)
129803222 [CASP8] -> imd
129803222 [CASP8] --- Fadd
Fadd --- imd
pirk -| 129807765 [PGRP-LE]; 129800760 [PGRP-LC]; imd
129807765 [PGRP-LE] -> imd
casp -| Rel
Rel -> 129809206 [PGRP-LB]; pirk

Genes:
Fadd (129800576): FAS-associated death domain protein [K02373]
Rel (129801471): nuclear factor NF-kappa-B p105 subunit [K02580]
slmb (129810312): F-box and WD-40 domain protein 1/11 [K03362]
129803222: caspase 8 [K04398; EC 3.4.22.61]
Tak1 (129806187): mitogen-activated protein kinase kinase kinase 7 [K04427; EC 2.7.11.25]
Mekk1 (129798729): mitogen-activated protein kinase kinase kinase 4 isoform X1 [K04428; EC 2.7.11.25]
hep (129800715): dual specificity mitogen-activated protein kinase kinase hemipterous [K04431; EC 2.7.12.2]
lic (129806131): dual specificity mitogen-activated protein kinase kinase 3 [K04432; EC 2.7.12.2]
bsk (129806315): stress-activated protein kinase JNK isoform X1 [K04440; EC 2.7.11.24]
129802719: mitogen-activated protein kinase p38b-like [K04441; EC 2.7.11.24]
Jra (129798717): transcription factor AP-1 [K04448]
Atf-2 (129800687): cyclic AMP-dependent transcription factor ATF-2 [K04450]
Myd88 (129802442): myeloid differentiation primary response protein MyD88 [K04729]
pll (129799213): serine\/threonine-protein kinase pelle [K04730; EC 2.7.11.1]
129802888: uncharacterized protein LOC129802888 [K04730; EC 2.7.11.1]
cact (129807451): NF-kappa-B inhibitor alpha [K04734]
eff (129798723): ubiquitin-conjugating enzyme E2 D [K06689; EC 2.3.2.23]
IKKbeta (129804285): inhibitor of nuclear factor kappa-B kinase subunit beta [K07209; EC 2.7.11.10]
kay (129799744): fos-like antigen, invertebrate [K09031]
129810260: ankyrin-2 [K09255]
129803613: ubiquitin-conjugating enzyme E2 N [K10580; EC 2.3.2.23]
Uev1A (129802566): ubiquitin-conjugating enzyme E2 variant [K10704]
Duox (129805911): dual oxidase [K13411; EC 1.6.3.1, 1.11.1.-]
Diap2 (129802092): baculoviral IAP repeat-containing protein 2/3 [K16060]
Tl (129806014): protein toll [K18809]
129807230: serine protease persephone [K20671; EC 3.4.21.-]
129810015: modular serine protease [K20674; EC 3.4.21.-]
GNBP3 (129801957): gram-negative bacteria-binding protein 3 [K20692]
129803295: gram-negative bacteria-binding protein 1 [K20697]
imd (129801570): immune deficiency [K20699]
key (129800805): NF-kappa-B essential modulator [K20700]
pirk (129803280): poor Imd response upon knock-in [K20701]
casp (129801385): FAS-associated factor 1 [K20703]
129807765: peptidoglycan recognition protein LE [K24074]
129800760: peptidoglycan recognition protein LC [K24075]
129809206: peptidoglycan-recognition protein LB [K24076; EC 3.5.1.28]
129801803: peptidoglycan recognition protein LD [K24093]

Name of this pathway: Toll and Imd signaling pathway - Phlebotomus papatasi
KEGG pathway ppap04624
Class: Organismal Systems > Immune system
